Organism: Mus musculus (translated from human by orthology)
Evidence: text mining, prediction, high-throughput screens or automatic expansion of pathway diagrams; not curated as such by hand

Text-mined or predicted regulation:
- Transcription factors without a cited paper, each regulates transcription of [this gene product]: Cebpa, Ctcf, E2f4, Esr1, Ets1, Foxa1, Hnf4a, Mitf, Tfap2c [PAZAR, DoRothEA confidence D]

Target: Sec61a2
Identifier: Q9JLR1
Protein name: Protein transport protein Sec61 subunit alpha isoform 2